Organism: Streptomyces adustus. Proteins placed by automatic annotation (unreviewed entries).

Member: diacylglycerol O-acyltransferase (EC 2.3.1.20). Genes: FNH09_35350 (A0A5N8VQB6)
  an acyl-CoA + a 1,2-diacyl-sn-glycerol = a triacyl-sn-glycerol + CoA [RHEA:10868]

Pathway: triacylglycerol biosynthesis (glycerolipid metabolism) in Streptomyces adustus.
